Arachidonic acid metabolism in Gallus gallus
Subsystem of Path2Models BMID000000141254, a genome-scale metabolic model of Gallus gallus. It holds 32 reactions and 49 genes.
The model assigns no subsystems; reactions are grouped by the KEGG pathway of their KEGG reaction, so a group may be only a fragment of its pathway. Arrows are two-way because the pipeline did not curate directions.

reaction | equation | compartment | EC | gene rule | PMID
5,6-EET hydrolase | H2O + 5,6-EET <-> 5,6-DHET | intracellular | 3.3.2.10 | EPHX2 | -
8,9-EET hydrolase | H2O + 8,9-EET <-> 8,9-DHET | intracellular | 3.3.2.10 | EPHX2 | -
11,12-EET hydrolase | H2O + 11,12-EET <-> 11,12-DHET | intracellular | 3.3.2.10 | EPHX2 | -
14,15-EET hydrolase | H2O + 14,15-EET <-> 14,15-DHET | intracellular | 3.3.2.10 | EPHX2 | -
reduced acceptor:prostaglandin G2 oxidoreductase | H2O + prostaglandin H2(1-) + an oxidized electron acceptor <-> AH2 + PGG2 | intracellular | 1.14.99.1 | PTGS2 or PTGS1 | -
Arachidonate:oxygen oxidoreductase | arachidonate + 2 dioxygen <-> PGG2 | intracellular | 1.14.99.1, 5.3.99.2 | PTGS2 or PTGS1 | -
arachidonate:oxygen 5-oxidoreductase | H2O + leukotriene A4(1-) <-> 5(S)-HPTE | intracellular | 1.13.11.12, 1.13.11.34 | ALOX5 | -
Glutathione: 5-HPETE oxidoreductase | 2 glutathione + 5(S)-HPTE <-> glutathione disulfide(2-) + H2O + 5-hydroxy-6E,8Z,11Z,14Z-icosatetraenoate | intracellular | 1.11.1.9 | GPX1 or GPX2 or GPX7 or GPX3 | -
Glutathione: 15-HPETE oxidoreductase | 15(S)-HPETE(1-) + 2 glutathione <-> glutathione disulfide(2-) + H2O + 15(S)-HETE(1-) | intracellular | 1.11.1.9 | GPX1 or GPX2 or GPX7 or GPX3 | -
Arachidonate:oxygen 5-oxidoreductase | arachidonate + dioxygen <-> 5(S)-HPTE | intracellular | 1.13.11.12, 1.13.11.34 | ALOX5 | -
(7E,9E,11Z,14Z)-(5S,6S)-5,6-Epoxyicosa-7,9,11,14-tetraenoate hydrolase | H2O + leukotriene A4(1-) <-> leukotriene B4(1-) | intracellular | 3.3.2.6 | LTA4H | -
(6Z,8E,10E,14Z)-(5S,12R)-5,12-Dihydroxyicosa-6,8,10,14-tetraenoate,NADPH:oxygen oxidoreductase (20-hydroxylating) | H(+) + dioxygen + NADPH + leukotriene B4(1-) <-> 20-hydroxy-leukotriene B4(1-) + H2O + NADP(+) | intracellular | 1.14.13.30 | CYP4F11 | -
R07052 | H2O + NADP(+) + 5,6-EET <-> H(+) + arachidonate + dioxygen + NADPH | intracellular | 1.14.14.1 | CYP2C18 or CYP2C23b or CYP2J23 or 424678 or CYP2J19 | -
R07051 | H2O + NADP(+) + 8,9-EET <-> H(+) + arachidonate + dioxygen + NADPH | intracellular | 1.14.14.1 | CYP2C18 or CYP2C23b or CYP2J23 or 424678 or CYP2J19 | -
R07050 | H2O + NADP(+) + 11,12-EET <-> H(+) + arachidonate + dioxygen + NADPH | intracellular | 1.14.14.1 | CYP2C18 or CYP2C23b or CYP2J23 or 424678 or CYP2J19 | -
R07048 | H2O + NADP(+) + 14,15-EET <-> H(+) + arachidonate + dioxygen + NADPH | intracellular | 1.14.14.1 | CYP2C18 or CYP2C23b or CYP2J23 or 424678 or CYP2J19 | -
R07054 | H2O + NADP(+) + 16(R)-HETE <-> H(+) + arachidonate + dioxygen + NADPH | intracellular | 1.14.14.1 | CYP2C18 or CYP2C23b | -
Arachidonate:oxygen 8-oxidoreductase | arachidonate + dioxygen <-> (5Z,9E,11Z,14Z)-(8R)-8-hydroperoxyicosa-5,9,11,14-tetraenoate | intracellular | 1.13.11.-, 1.13.11.40 | ALOX15B | -
Arachidonic acid:oxygen 1-oxidoreductase | H2O + NADP(+) + 20-HETE <-> H(+) + arachidonate + dioxygen + NADPH | intracellular | 1.14.13.30, 1.14.15.3 | CYP2U1 or CYP4F11 | -
R07046 | H2O + NADP(+) + 19(S)-HETE <-> H(+) + arachidonate + dioxygen + NADPH | intracellular | 1.14.14.1 | CYP2U1 or CYP2J23 or 424678 or CYP2J19 | -
Arachidonate:oxygen 15-oxidoreductase | arachidonate + dioxygen <-> 15(S)-HPETE(1-) | intracellular | 1.13.11.33 | ALOX15B | -
R07042 | 15(S)-HPETE(1-) <-> 15H-11,12-EETA | intracellular | 1.14.14.1 | CYP2C18 or CYP2C23b or CYP2J23 or 424678 or CYP2J19 | -
R07044 | H2O + 15H-11,12-EETA <-> 11,12,15-THETA | intracellular | 1.14.14.1 | CYP2J23 or 424678 or CYP2J19 | -
R07043 | 15(S)-HPETE(1-) <-> 11H-14,15-EETA | intracellular | 1.14.14.1 | CYP2C18 or CYP2C23b or CYP2J23 or 424678 or CYP2J19 | -
R07045 | H2O + 11H-14,15-EETA <-> 11,14,15-THETA | intracellular | 1.14.14.1 | CYP2J23 or 424678 or CYP2J19 | -
Phosphatidylcholine 2-acylhydrolase | arachidonate + 1-acylglycerophosphocholine <-> a 1,2-diacyl-sn-glycero-3-phosphocholine + H2O | intracellular | 3.1.1.4 | PROCA1 or PLA2G4A or PLA2G10 or PLA2G1B or PLA2G6 or PLA2G10L or LOC423226 or PLA2G4EL6 or LOC423229 or PLA2G12B or PLA2G2E or PLA2G2A or LOC428870 or PLA2G4F or PLA2G1BL or LOC771552 or LOC771560 or PLA2G4EL2 or PLA2G5 or PLB1 or PLA2G12A | -
(5Z,13E)-(15S)-9alpha,11alpha,15-trihydroxyprosta-5,13-dienoate:NADP+ 9-oxidoreductase | H(+) + NADPH + prostaglandin E2 <-> prostaglandin F2alpha(1-) + NADP(+) | intracellular | 1.1.1.184, 1.1.1.189 | CBR3 | -
(7E,9E,11Z,14Z)-(5S,6S)-5,6-Epoxyicosa-7,9,11,14-tetraenoate:glutathione leukotriene-transferase (epoxide-ring-opening) | leukotriene A4(1-) + glutathione <-> leukotriene C4 | intracellular | 4.4.1.20 | LTC4S or LTC4SL | -
(5-Glutamyl)-peptide:amino-acid 5-glutamyltransferase | H(+) + an L-amino acid + leukotriene C4 <-> 5-L-glutamyl amino acid + leukotriene D4 | intracellular | 2.3.2.2 | GGT5 or GGT2 or GGT7 | -
(5Z,13E)-(15S)-9alpha,11alpha-epidioxy-15-hydroxyprosta-5,13- dienoate E-isomerase | prostaglandin H2(1-) <-> prostaglandin E2 | intracellular | 5.3.99.3 | PTGES or PTGES2 | -
(5Z,13E)-(15S)-9alpha,11alpha-Epidioxy-15-hydroxyprosta-5,13-thromboxane-A2-isomerase | prostaglandin H2(1-) <-> thromboxane A2(1-) | intracellular | 5.3.99.5 | TBXAS1 | -
(5Z,13E)-(15S)-9alpha,11alpha-Epidioxy-15-hydroxyprosta-5,13- dienoate D-isomerase | prostaglandin H2(1-) <-> prostaglandin D2(1-) | intracellular | 5.3.99.2 | PTGDS or HPGDS | -

Genes: EPHX2, CYP2C18, CYP2C23b, CYP2J23, 424678, CYP2J19, ALOX15B, CYP2U1, CYP4F11, GPX1, GPX2, GPX7, GPX3, PTGS2, PTGS1, PROCA1, PLA2G4A, PLA2G10, PLA2G1B, PLA2G6, PLA2G10L, LOC423226, PLA2G4EL6, LOC423229, PLA2G12B, PLA2G2E, PLA2G2A, LOC428870, PLA2G4F, PLA2G1BL, LOC771552, LOC771560, PLA2G4EL2, PLA2G5, PLB1, PLA2G12A, ALOX5, LTA4H, LTC4S, LTC4SL, GGT5, GGT2, GGT7, PTGES, PTGES2, TBXAS1, PTGDS, HPGDS, CBR3